Cell wall organisation > pectin > rhamnogalacturonan I > biosynthesis > beta-1,4-galactosyltransferase
Avicennia marina, MapMan bin assignment (PLAZA 5.0)

Identifier: 21.3.2.1.3
Parent bin: Cell wall organisation > pectin > rhamnogalacturonan I > biosynthesis

Genes assigned to this bin (1):
- MSTRG.24894
